A KEGG organism pathway
Organism: Grus americana (Whooping crane) (Eukaryotes > Animals > Birds > other Neoaves)
Genes are placed on KEGG's reference pathway by orthology. The organism may not use every step.
Only part of this genome's gene assignments is listed here.

Reaction sequence 1:
Step 1: beta-D-Glucose 6-phosphate => D-Glucono-1,5-lactone 6-phosphate. beta-D-Glucose 6-phosphate + NADP+ <=> D-Glucono-1,5-lactone 6-phosphate + NADPH + H+ (R02736, EC 1.1.1.363, 1.1.1.49). Catalysed by hexose-6-phosphate dehydrogenase: H6PD (129215751).
Step 2: D-Glucono-1,5-lactone 6-phosphate => 6-Phospho-D-gluconate. D-Glucono-1,5-lactone 6-phosphate + H2O <=> 6-Phospho-D-gluconate (R02035, EC 3.1.1.31). Catalysed by hexose-6-phosphate dehydrogenase: H6PD.
Step 3: 6-Phospho-D-gluconate => D-Ribulose 5-phosphate. 6-Phospho-D-gluconate + NADP+ <=> D-Ribulose 5-phosphate + CO2 + NADPH + H+ (R01528, EC 1.1.1.44). Catalysed by 6-phosphogluconate dehydrogenase: PGD (129215726). Alternatively: 6-Phospho-D-gluconate + NAD+ <=> D-Ribulose 5-phosphate + CO2 + NADH + H+ (R10221, EC 1.1.1.343). Catalysed by 6-phosphogluconate dehydrogenase: PGD.

Reaction sequence 2 (genes listed for only part of it):
Step 1: D-Fructose 6-phosphate + D-Glyceraldehyde 3-phosphate <=> D-Erythrose 4-phosphate + D-Xylulose 5-phosphate (R01067, EC 2.2.1.1). Catalysed by transketolase: TKT (129211142).
Step 2: D-Erythrose 4-phosphate + D-Fructose 6-phosphate <=> Sedoheptulose 7-phosphate + D-Glyceraldehyde 3-phosphate. Sedoheptulose 7-phosphate + D-Glyceraldehyde 3-phosphate <=> D-Erythrose 4-phosphate + D-Fructose 6-phosphate (R08575, EC 2.2.1.2). Catalysed by transaldolase: TALDO1 (129206779).
Step 3: Sedoheptulose 7-phosphate + D-Glyceraldehyde 3-phosphate <=> D-Ribose 5-phosphate + D-Xylulose 5-phosphate (R01641, EC 2.2.1.1). Catalysed by transketolase: TKT.
Step 4: D-Xylulose 5-phosphate <=> D-Ribulose 5-phosphate. Reaction R01529.
Step 5: D-Ribulose 5-phosphate <=> D-Ribose 5-phosphate. D-Ribose 5-phosphate <=> D-Ribulose 5-phosphate (R01056, EC 5.3.1.6). Catalysed by ribose 5-phosphate isomerase A: RPIA (129206258).

Reaction sequence 3 (genes listed for only part of it):
Step 1: beta-D-Glucose 6-phosphate => D-Glucono-1,5-lactone 6-phosphate. Reaction R02736 (H6PD), as in step 1 of reaction sequence 1.
Step 2: D-Glucono-1,5-lactone 6-phosphate => 6-Phospho-D-gluconate. Reaction R02035 (H6PD), as in step 2 of reaction sequence 1.
Step 3: 6-Phospho-D-gluconate => D-Ribulose 5-phosphate. Reaction R01528 (PGD), as in step 3 of reaction sequence 1. Alternatively: Reaction R10221 (PGD), as in step 3 of reaction sequence 1.
Step 4: D-Ribulose 5-phosphate <=> D-Xylulose 5-phosphate. Reaction R01529.
Step 5: From the product of step 3: D-Ribulose 5-phosphate <=> D-Ribose 5-phosphate. Reaction R01056 (RPIA), as in step 5 of reaction sequence 2.
Step 6: D-Ribose 5-phosphate + D-Xylulose 5-phosphate <=> Sedoheptulose 7-phosphate + D-Glyceraldehyde 3-phosphate. Reaction R01641 (TKT), as in step 3 of reaction sequence 2.
Step 7: Sedoheptulose 7-phosphate + D-Glyceraldehyde 3-phosphate <=> D-Erythrose 4-phosphate + D-Fructose 6-phosphate. Reaction R08575 (TALDO1), as in step 2 of reaction sequence 2.
Step 8: D-Erythrose 4-phosphate + D-Xylulose 5-phosphate <=> D-Fructose 6-phosphate + D-Glyceraldehyde 3-phosphate. Reaction R01067 (TKT), as in step 1 of reaction sequence 2.
Step 9: D-Fructose 6-phosphate <=> alpha-D-Glucose 6-phosphate. alpha-D-Glucose 6-phosphate <=> D-Fructose 6-phosphate (R13199, EC 5.3.1.9). Catalysed by glucose-6-phosphate isomerase: GPI (129212281).
Step 10: alpha-D-Glucose 6-phosphate <=> beta-D-Glucose 6-phosphate (R02739, EC 5.3.1.9). Catalysed by glucose-6-phosphate isomerase: GPI.

Further reactions:
* D-Fructose 6-phosphate => D-Fructose 1,6-bisphosphate. ATP + D-Fructose 6-phosphate <=> ADP + D-Fructose 1,6-bisphosphate (R00756, EC 2.7.1.11). Catalysed by 6-phosphofructokinase 1: PFKM (129198014), PFKP (129202499), PFKL (129209898).
* D-Fructose 1,6-bisphosphate <=> D-Glyceraldehyde 3-phosphate. D-Fructose 1,6-bisphosphate <=> Glycerone phosphate + D-Glyceraldehyde 3-phosphate (R01068, EC 4.1.2.13). Catalysed by fructose-bisphosphate aldolase, class I: ALDOA (129199008), ALDOB (129199597), ALDOC (129214995).
* D-Ribose 5-phosphate <=> 5-Phospho-alpha-D-ribose 1-diphosphate. ATP + D-Ribose 5-phosphate <=> AMP + 5-Phospho-alpha-D-ribose 1-diphosphate (R01049, EC 2.7.6.1). Catalysed by ribose-phosphate pyrophosphokinase: PRPS2 (129203199), PRPS1 (129211969).
* alpha-D-Glucose 6-phosphate <=> beta-D-Fructose 6-phosphate (R02740, EC 5.3.1.9). Catalysed by glucose-6-phosphate isomerase: GPI.
* D-Gluconic acid => 6-Phospho-D-gluconate. ATP + D-Gluconic acid <=> ADP + 6-Phospho-D-gluconate (R01737, EC 2.7.1.12). Catalysed by gluconokinase: IDNK (129199403).
* D-Glycerate => 2-Phospho-D-glycerate. D-Glycerate + ATP <=> 2-Phospho-D-glycerate + ADP (R08572, EC 2.7.1.165). Catalysed by glycerate 2-kinase: GLYCTK (129211215).
* D-Glucono-1,5-lactone => D-Gluconic acid. D-Glucono-1,5-lactone + H2O <=> D-Gluconic acid (R01519, EC 3.1.1.17). Catalysed by gluconolactonase: 129201378.
* D-Ribose <=> D-Ribose 5-phosphate. ATP + D-Ribose <=> ADP + D-Ribose 5-phosphate (R01051, EC 2.7.1.15). Catalysed by ribokinase: RBKS (129203898).
* alpha-D-Ribose 1-phosphate <=> D-Ribose 5-phosphate (R01057, EC 5.4.2.2, 5.4.2.7). Catalysed by phosphoglucomutase: PGM1 (129209524); phosphoglucomutase / phosphopentomutase: PGM2 (129205622).
* Sedoheptulose => Sedoheptulose 7-phosphate. ATP + Sedoheptulose <=> ADP + Sedoheptulose 7-phosphate (R01844, EC 2.7.1.14). Catalysed by sedoheptulokinase: SHPK (129215161).
* 2-Deoxy-D-ribose 1-phosphate <=> 2-Deoxy-D-ribose 5-phosphate (R02749, EC 5.4.2.7). Catalysed by phosphoglucomutase / phosphopentomutase: PGM2.
* 2-Deoxy-D-ribose 5-phosphate <=> D-Glyceraldehyde 3-phosphate. 2-Deoxy-D-ribose 5-phosphate <=> D-Glyceraldehyde 3-phosphate + Acetaldehyde (R01066, EC 4.1.2.4). Catalysed by deoxyribose-phosphate aldolase: DERA (129201538).
* Deoxyribose <=> 2-Deoxy-D-ribose 5-phosphate. 2-Deoxy-D-ribose 5-phosphate + ADP <=> Deoxyribose + ATP (R02750, EC 2.7.1.15). Catalysed by ribokinase: RBKS.

This pathway is Pentose phosphate pathway - Grus americana (Whooping crane).
KEGG pathway game00030
Class: Metabolism > Carbohydrate metabolism

The pentose phosphate pathway is a process of glucose turnover that produces NADPH as reducing equivalents and pentoses as essential parts of nucleotides. There are two different phases in the pathway. One is irreversible oxidative phase in which glucose-6P is converted to ribulose-5P by oxidative decarboxylation, and NADPH is generated. The other is reversible non-oxidative phase in which phosphorylated sugars are interconverted to generate xylulose-5P, ribulose-5P, and ribose-5P. Phosphoribosyl pyrophosphate (PRPP) formed from ribose-5P is an activated compound used in the biosynthesis of histidine and purine/pyrimidine nucleotides. This pathway map also shows the Entner-Doudoroff pathway where 6-P-gluconate is dehydrated and then cleaved into pyruvate and glyceraldehyde-3P.

Modules complete in this genome:
* PRPP biosynthesis, ribose-5P => PRPP (M00005)
* Pentose phosphate pathway, oxidative phase, glucose-6P => ribulose-5P (M00006)
* Pentose phosphate pathway, non-oxidative phase, fructose-6P => ribose-5P (M00007)
